Terpenoid biosynthesis in Aspergillus coremiiformis

Class: Secondary metabolite biosynthesis. Proteins placed by automatic annotation (unreviewed entries).

Member: 4-hydroxybenzoate polyprenyltransferase (EC 2.5.1.39). Genes: BDV28DRAFT_143866 (A0A5N6YS97)
  an all-trans-polyprenyl diphosphate + 4-hydroxybenzoate = a 4-hydroxy-3-(all-trans-polyprenyl)benzoate + diphosphate [RHEA:44504]
